Coenzyme metabolism > prenylquinone biosynthesis > plastoquinone biosynthesis > MSBQ-methyltransferase (APG1)
Marchantia polymorpha, MapMan bin assignment (PLAZA 5.0)

Identifier: 7.8.4.2
Parent bin: Coenzyme metabolism > prenylquinone biosynthesis > plastoquinone biosynthesis

Genes assigned to this bin (1):
- Mapoly0003s0058
